# Cd200r1l
Organism: Mus musculus (translated from human by orthology)
Identifier: Q6XJV6
Protein name: Cell surface glycoprotein CD200 receptor 2

Regulation collected from pathway and interaction resources:
Cd200 acts on Cd200r1l [connectomeDB2020; PMID 15187158, 19283782]
Igsf10 (Immunoglobulin superfamily member 10) acts on Cd200r1l [Cellinker, Wojtowicz2020; PMID 32822567]
Ar (Androgen receptor) regulates transcription of Cd200r1l [HTRIdb; PMID 20610535]